Organism: Amborella trichopoda
Source: MapMan bin assignment (PLAZA 5.0)

Guanylyltransferase (1):
ATR0322G032

MapMan bin: RNA processing > RNA modification > histidine-tRNA maturation
Identifier: 16.5.10
Parent bin: RNA processing > RNA modification
Child terms with annotated genes: RNA processing > RNA modification > histidine-tRNA maturation > histidine-tRNA guanylyltransferase (ICA) (1)
